Organism: Eufriesea mexicana. Proteins placed by automatic annotation (unreviewed entries).

Other members. Genes: WN48_06449 (A0A310SF24)

Pathway: sulfur metabolism (energy metabolism) in Eufriesea mexicana.
